EMBL GEMs Fodinicurvata sediminis DSM 21159: Purine and Pyrimidine Biosynthesis
Organism: Fodinicurvata sediminis DSM 21159
20 reactions and 21 genes.
The model file names no subsystems; reactions are grouped by the subsystem or pathway that their identifiers have in BiGG, VMH, KEGG or MetaCyc, so a group may be only a fragment of its pathway.

- L-Aspartate + GTP + IMP => N6-(1,2-Dicarboxyethyl)-AMP + GDP + 2 H+ + Phosphate in the cytosol. Adenylosuccinate synthase (EC 6.3.4.4), encoded by WP_022729586.1.
- N6-(1,2-Dicarboxyethyl)-AMP <=> AMP + Fumarate in the cytosol. Adenylsuccinate lyase (EC 4.3.2.2), encoded by WP_022729539.1.
- (S)-2-[5-Amino-1-(5-phospho-D-ribosyl)imidazole-4-carboxamido]succinate <=> 5-Amino-1-(5-Phospho-D-ribosyl)imidazole-4-carboxamide + Fumarate in the cytosol. Adenylosuccinate lyase (EC 4.3.2.2), encoded by WP_022729539.1.
- 10-Formyltetrahydrofolate + 5-Amino-1-(5-Phospho-D-ribosyl)imidazole-4-carboxamide <=> 5-Formamido-1-(5-phospho-D-ribosyl)imidazole-4-carboxamide + 5,6,7,8-Tetrahydrofolate in the cytosol. Phosphoribosylaminoimidazolecarboxamide formyltransferase (EC 2.1.2.3), encoded by WP_022728065.1.
- H2O + IMP <=> 5-Formamido-1-(5-phospho-D-ribosyl)imidazole-4-carboxamide in the cytosol. IMP cyclohydrolase (EC 3.5.4.10), encoded by WP_022728065.1.
- 10-Formyltetrahydrofolate + N1-(5-Phospho-D-ribosyl)glycinamide <=> N2-Formyl-N1-(5-phospho-D-ribosyl)glycinamide + H+ + 5,6,7,8-Tetrahydrofolate in the cytosol. Phosphoribosylglycinamide formyltransferase (EC 2.1.2.2), encoded by WP_022727461.1.
- ATP + N2-Formyl-N1-(5-phospho-D-ribosyl)glycinamide + L-Glutamine + H2O => ADP + 2-(Formamido)-N1-(5-phospho-D-ribosyl)acetamidine + L-Glutamate + H+ + Phosphate in the cytosol. Phosphoribosylformylglycinamidine synthase (EC 6.3.5.3), encoded by WP_022727177.1.
- ATP + 2-(Formamido)-N1-(5-phospho-D-ribosyl)acetamidine => ADP + 5-amino-1-(5-phospho-D-ribosyl)imidazole + 2 H+ + Phosphate in the cytosol. Phosphoribosylaminoimidazole synthase (EC 6.3.3.1), encoded by WP_022727460.1.
- (S)-Dihydroorotate + Fumarate => Orotate + Succinate in the cytosol. Fumarate dependent DHORD (EC 1.3.98.1), no gene assigned.
- Orotidine 5'-phosphate + Diphosphate <=> Orotate + 5-Phospho-alpha-D-ribose 1-diphosphate in the cytosol. Orotate phosphoribosyltransferase (EC 2.4.2.10), encoded by WP_022729241.1.
- L-Glutamine + H2O + 5-Phospho-alpha-D-ribose 1-diphosphate => L-Glutamate + Diphosphate + 5-Phospho-beta-D-ribosylamine in the cytosol. Glutamine phosphoribosyldiphosphate amidotransferase (EC 2.4.2.14), encoded by WP_026989068.1.
- ATP + Glycine + 5-Phospho-beta-D-ribosylamine <=> ADP + N1-(5-Phospho-D-ribosyl)glycinamide + H+ + Phosphate in the cytosol. Phosphoribosylglycinamide synthase (EC 6.3.4.13), encoded by WP_026989184.1.
- L-Aspartate + Carbamoyl phosphate => N-Carbamoyl-L-aspartate + H+ + Phosphate in the cytosol. Aspartate carbamoyltransferase (EC 2.1.3.2), encoded by WP_022729517.1.
- (S)-Dihydroorotate + H2O <=> N-Carbamoyl-L-aspartate + H+ in the cytosol. Dihydroorotase (EC 3.5.2.3), encoded by WP_022726853.1 or WP_022728309.1 or WP_022729516.1.
- ATP + L-Glutamine + H2O + UTP => ADP + CTP + L-Glutamate + 2 H+ + Phosphate in the cytosol. CTP synthase (glutamine) (EC 6.3.4.2), encoded by WP_022726986.1.
- H2O + IMP + NAD+ => H+ + NADH + Xanthosine 5'-phosphate in the cytosol. IMP dehydrogenase (EC 1.1.1.205), encoded by WP_022728740.1 or WP_026989076.1.
- ATP + Ammonium + Xanthosine 5'-phosphate => AMP + GMP + 2 H+ + Diphosphate in the cytosol. GMP synthase (EC 6.3.5.2), encoded by WP_022727519.1 or WP_022727749.1 or WP_081649811.1.
- ATP + L-Glutamine + H2O + Xanthosine 5'-phosphate => AMP + L-Glutamate + GMP + 2 H+ + Diphosphate in the cytosol. GMP synthase (EC 6.3.5.2), encoded by WP_022727519.1 or WP_022727749.1 or WP_081649811.1.
- H+ + Orotidine 5'-phosphate => CO2 + UMP in the cytosol. Orotidine-5'-phosphate decarboxylase (EC 4.1.1.23), encoded by WP_022727581.1.
- 5-amino-1-(5-phospho-D-ribosyl)imidazole-4-carboxylate + L-Aspartate + ATP => (S)-2-[5-Amino-1-(5-phospho-D-ribosyl)imidazole-4-carboxamido]succinate + ADP + H+ + Phosphate in the cytosol. Phosphoribosylaminoimidazolesuccinocarboxamide synthase (EC 6.3.2.6), encoded by WP_022727173.1.